Organism: Chlamydomonas reinhardtii
Source: MapMan bin assignment (PLAZA 5.0)

Component ASH2 (1):
- CHLRE_16g670250v5 (uncharacterized protein)

Component RBL (1):
CHLRE_03g195750v5

Component WDR5 (1):
CHLRE_08g367650v5

MapMan bin: Chromatin organisation > post-translational histone modification > histone lysine methylation > COMPASS histone trimethylation complex
Identifier: 12.3.3.1
Parent bin: Chromatin organisation > post-translational histone modification > histone lysine methylation
Child terms with annotated genes: Chromatin organisation > post-translational histone modification > histone lysine methylation > COMPASS histone trimethylation complex > component ASH2 (1); Chromatin organisation > post-translational histone modification > histone lysine methylation > COMPASS histone trimethylation complex > component RBL (1); Chromatin organisation > post-translational histone modification > histone lysine methylation > COMPASS histone trimethylation complex > component WDR5 (1)
